EMBL GEMs Rugamonas rubra ATCC 43154: Aromatic Compound degradation
Organism: Rugamonas rubra ATCC 43154
4 reactions and 1 gene.
The model file names no subsystems; reactions are grouped by the subsystem or pathway that their identifiers have in BiGG, VMH, KEGG or MetaCyc, so a group may be only a fragment of its pathway.

reaction | equation | compartment | EC | gene rule | PMID
BCOALIG: Benzoate CoA ligase | ATP + CoA + 4 H+ + Benzoate => AMP + Diphosphate + Benzoyl-CoA | cytosol | 6.2.1.25 | WP_093386337.1 | -
BSCT: Benzoylsuccinyl-CoA thiolase | CoA + 4 H+ + O-Succinylbenzoyl-CoA <=> Succinyl-CoA + Benzoyl-CoA | cytosol | - | - | -
SUCBZT2: Succinyl:4-hydroxybenzoate CoA transferase | 4-Hydroxybenzoate + Succinyl-CoA <=> Succinate + 4 hydroxybenoyl CoA | cytosol | - | - | -
BCOALIG2: 4-hydroxybenzoate--coenzyme A ligase | 4-Hydroxybenzoate + ATP + CoA => AMP + Diphosphate + 4 hydroxybenoyl CoA | cytosol | 6.2.1.27 | WP_093386337.1 | -